EMBL GEMs Lysinimicrobium soli NBRC 109394: Membrane Lipid Metabolism
Organism: Lysinimicrobium soli NBRC 109394
18 reactions and 7 genes.
The model file names no subsystems; reactions are grouped by the subsystem or pathway that their identifiers have in BiGG, VMH, KEGG or MetaCyc, so a group may be only a fragment of its pathway.

1. Acetyl-CoA C-acyltransferase (decanoyl-CoA) (r) (ACACT5r), EC 2.3.1.9
   3-Oxododecanoyl-CoA + Coenzyme A → Acetyl-CoA + Decanoyl-CoA (n-C10:0CoA)  (cytosol)
   Genes: WP_062464675.1

2. Acetyl-CoA C-acetyltransferase (ACACT1r), EC 2.3.1.9
   2 Acetyl-CoA ⇌ Acetoacetyl-CoA + Coenzyme A  (cytosol)
   Genes: WP_062461901.1 or WP_062464134.1 or WP_062464675.1

3. 3-ketoacyl-CoA thiolase (KAT1), EC 2.3.1.9
   Acetoacetyl-CoA + Coenzyme A → 2 Acetyl-CoA  (cytosol)
   Genes: WP_062464675.1

4. Acetyl-CoA C-acyltransferase (butanoyl-CoA) (r) (ACACT2r), EC 2.3.1.9
   Acetyl-CoA + Butanoyl-CoA ⇌ 3-Oxohexanoyl-CoA + Coenzyme A  (cytosol)
   Genes: WP_062464675.1

5. Acetyl-CoA C-acyltransferase (hexanoyl-CoA) (r) (ACACT3r), EC 2.3.1.9
   Acetyl-CoA + Hexanoyl-CoA (n-C6:0CoA) ⇌ 3-Oxooctanoyl-CoA + Coenzyme A  (cytosol)
   Genes: WP_062464675.1

6. Acetyl-CoA C-acyltransferase (octanoyl-CoA) (r) (ACACT4r), EC 2.3.1.9
   Acetyl-CoA + Octanoyl-CoA (n-C8:0CoA) ⇌ 3-Oxodecanoyl-CoA + Coenzyme A  (cytosol)
   Genes: WP_062464675.1

7. Acetyl-CoA C-acyltransferase (dodecanoyl-CoA) (r) (ACACT6r), EC 2.3.1.9
   Acetyl-CoA + Dodecanoyl-CoA (n-C12:0CoA) ⇌ 3-Oxotetradecanoyl-CoA + Coenzyme A  (cytosol)
   Genes: WP_062464675.1

8. Acetyl-CoA C-acyltransferase (tetradecanoyl-CoA) (r) (ACACT7r), EC 2.3.1.9
   Acetyl-CoA + Tetradecanoyl-CoA (n-C14:0CoA) ⇌ 3-Oxohexadecanoyl-CoA + Coenzyme A  (cytosol)
   Genes: WP_062464675.1

9. Acetyl-CoA acyltransferase (hexadecanoyl-CoA), (r) (ACACT8r)
   3-Oxooctadecanoyl-CoA + Coenzyme A ⇌ Acetyl-CoA + Palmitoyl-CoA (n-C16:0CoA)  (cytosol)
   Genes: WP_062464675.1

10. Acetyl-CoA carboxylase (ACCOAC), EC 6.4.1.2
   Acetyl-CoA + ATP + Bicarbonate → ADP + H+ + Malonyl-CoA + Phosphate  (cytosol)

11. Malonyl-CoA-ACP transacylase (MCOATA), EC 2.3.1.86
   Acyl carrier protein + Malonyl-CoA ⇌ Coenzyme A + Malonyl-[acyl-carrier protein]  (cytosol)
   Genes: WP_062464172.1

12. Beta-ketoacyl-ACP synthase (KAS14), EC 2.3.1.86
   Acetyl-ACP + H+ + Malonyl-[acyl-carrier protein] → Acyl carrier protein + Acetoacetyl-ACP + CO2  (cytosol)
   Genes: WP_062464175.1

13. Acetyl-CoA ACP transacylase (ACOATA), EC 2.3.1.86
   Acyl carrier protein + Acetyl-CoA ⇌ Acetyl-ACP + Coenzyme A  (cytosol)
   Genes: WP_062464175.1

14. Beta-ketoacyl-ACP synthase (2) (KAS15), EC 2.3.1.180
   Acetyl-CoA + H+ + Malonyl-[acyl-carrier protein] → Acetoacetyl-ACP + CO2 + Coenzyme A  (cytosol)
   Genes: WP_062464175.1

15. 3-hydroxy-myristoyl-ACP synthesis (KAS16)
   Dodecanoyl-ACP (n-C12:0ACP) + 2 H+ + Malonyl-[acyl-carrier protein] + Nicotinamide adenine dinucleotide phosphate - reduced → (R)-3-Hydroxytetradecanoyl-[acyl-carrier protein] + Acyl carrier protein + CO2 + Nicotinamide adenine dinucleotide phosphate  (cytosol)
   Genes: WP_062464084.1 and WP_062464175.1

16. Malonyl-ACP decarboxylase (MACPD), EC 4.1.1.87
   H+ + Malonyl-[acyl-carrier protein] → Acetyl-ACP + CO2  (cytosol)
   Genes: WP_062464175.1

17. Acyl-CoA dehydrogenase (butanoyl-CoA) (ACOAD1f), EC 1.3.99.3
   Butanoyl-CoA + Flavin adenine dinucleotide oxidized ⇌ Crotonoyl-CoA + Flavin adenine dinucleotide reduced  (cytosol)
   Genes: WP_062464026.1

18. Acyl-CoA dehydrogenase (hexanoyl-CoA) (ACOAD2f), EC 1.3.99.3
   Flavin adenine dinucleotide oxidized + Hexanoyl-CoA (n-C6:0CoA) ⇌ Flavin adenine dinucleotide reduced + Trans-Hex-2-enoyl-CoA  (cytosol)
   Genes: WP_062464026.1

Genes: WP_062461901.1, WP_062464134.1, WP_062464675.1, WP_062464026.1, WP_062464175.1, WP_062464084.1, WP_062464172.1